CTP biosynthesis via salvage pathway in Cohnella lubricantis

Class: Pyrimidine metabolism. Proteins placed by automatic annotation (unreviewed entries).

Sub-pathway: CTP from cytidine
Step 1 of 3: uridine/cytidine kinase (EC 2.7.1.48). Genes: udk (H4Q31_17540, A0A841TFJ1)
  cytidine + ATP = CMP + ADP + H(+) [RHEA:24674]
  uridine + ATP = UMP + ADP + H(+) [RHEA:16825]
